EMBL GEMs Chryseobacterium hispalense DSM 25574: Riboflavin metabolism
Organism: Chryseobacterium hispalense DSM 25574
3 reactions and 4 genes.
The model file names no subsystems; reactions are grouped by the subsystem or pathway that their identifiers have in BiGG, VMH, KEGG or MetaCyc, so a group may be only a fragment of its pathway.

1. ACP1 FMN (ACP1_FMN), EC 3.1.3.2
   FMN + H2O -> Phosphate + Riboflavin  (cytosol)
   Genes: WP_029296040.1

2. GTP cyclohydrolase II (GTPCII)
   GTP + 3 H2O -> Formate + 2 H+ + Diphosphate + 2 5 Diamino 6 hydroxy 4 5 phosphoribosylamino pyrimidine  (cytosol)
   Genes: WP_029294517.1 or WP_029297626.1

3. Diaminohydroxyphosphoribosylaminopyrimidine deaminase (DHPPDA)
   H+ + H2O + 2 5 Diamino 6 hydroxy 4 5 phosphoribosylamino pyrimidine -> 5-Amino-6-(5'-phosphoribosylamino)uracil + Ammonium  (cytosol)
   Genes: WP_029298784.1

Genes: WP_029296040.1, WP_029298784.1, WP_029294517.1, WP_029297626.1